Organism: Acetobacter aceti. Proteins placed by automatic annotation (unreviewed entries).

Sub-pathway: L-glutamate from L-proline
Step 2 of 2: L-glutamate gamma-semialdehyde dehydrogenase (EC 1.2.1.88); proline dehydrogenase (EC 1.5.5.2). Genes: putA (A0U92_03025, A0A1U9KDU9)
  L-glutamate 5-semialdehyde + NAD(+) + H2O = L-glutamate + NADH + 2 H(+) [RHEA:30235]
  L-proline + a quinone = (S)-1-pyrroline-5-carboxylate + a quinol + H(+) [RHEA:23784]

Pathway: L-proline degradation into L-glutamate (amino-acid degradation) in Acetobacter aceti.
